Multi-process regulation > TOR (Target Of Rapamycin) signalling > TORC complex
Lactuca sativa, MapMan bin assignment (PLAZA 5.0)

Identifier: 27.10.1
Parent bin: Multi-process regulation > TOR (Target Of Rapamycin) signalling
Child terms with annotated genes: Multi-process regulation > TOR (Target Of Rapamycin) signalling > TORC complex > phosphatidylinositol kinase component TOR (1); Multi-process regulation > TOR (Target Of Rapamycin) signalling > TORC complex > regulatory component RAPTOR (1); Multi-process regulation > TOR (Target Of Rapamycin) signalling > TORC complex > regulatory component LST8 (6)

Multi-process regulation > TOR (Target Of Rapamycin) signalling > TORC complex > phosphatidylinositol kinase component TOR (1):
Lsat_1_v5_gn_4_143680

Multi-process regulation > TOR (Target Of Rapamycin) signalling > TORC complex > regulatory component RAPTOR (1):
Lsat_1_v5_gn_9_38100

Multi-process regulation > TOR (Target Of Rapamycin) signalling > TORC complex > regulatory component LST8 (6):
Lsat_1_v5_gn_1_13520, Lsat_1_v5_gn_2_37301, Lsat_1_v5_gn_3_125721, Lsat_1_v5_gn_4_59001, Lsat_1_v5_gn_6_12661, Lsat_1_v5_gn_8_137581
